AGORA2 Paeniclostridium sordellii UMC1: genome-scale metabolic model of Paeniclostridium sordellii UMC1 (version 2.01)
AGORA2 reconstructs the metabolism of human-associated microbes: drafts from KBase/ModelSEED refined with the DEMETER pipeline (Heinken et al. 2023, PMID 36658342).

The model has 1079 reactions, 996 metabolites and 688 genes. Metabolites by compartment: cytoplasm 856, extracellular 140.
Reactions are grouped by the subsystem they have in other AGORA2 strains.

Subsystems (reactions, genes):
- Glycerophospholipid metabolism: 151, 20
- Exchange/demand reaction: 150, 112
- Transport, extracellular: 148, 129
- Fatty acid synthesis: 81, 8
- Nucleotide interconversion: 44, 31
- Cell wall biosynthesis: 44, 21
- Glycolysis/gluconeogenesis: 29, 27
- Vitamin B12 metabolism: 23, 12
- Folate metabolism: 23, 16
- Pyrimidine synthesis: 22, 16
- Pyruvate metabolism: 18, 21
- Peptide metabolism: 18, 7
- Valine, leucine, and isoleucine metabolism: 17, 3
- Arginine and proline metabolism: 16, 31
- Aminosugar metabolism: 15, 21
- Terpenoid backbone biosynthesis: 14, 10
- Citric acid cycle: 13, 11
- Phenylalanine metabolism: 13, 10
- Pentose phosphate pathway: 13, 14
- Pyrimidine catabolism: 12, 12
- Purine synthesis: 11, 9
- Methionine and cysteine metabolism: 11, 14
- Glycine, serine, alanine, and threonine metabolism: 11, 11
- Purine catabolism: 9, 11
- CoA synthesis: 9, 7
- Ubiquinone and other terpenoid-quinone biosynthesis: 9, 0
- Vitamin B2 metabolism: 9, 9
- Propanoate metabolism: 9, 6
- NAD metabolism: 9, 10
- Glutamate metabolism: 8, 14
- Butanoate metabolism: 7, 5
- Glyoxylate and dicarboxylate metabolism: 7, 5
- Thiamine metabolism: 7, 10
- Alanine and aspartate metabolism: 6, 13
- Respiration: 6, 9
- Galactose metabolism: 6, 10
- Histidine metabolism: 6, 6
- Biotin metabolism: 5, 7
- Heme synthesis: 5, 5
- Lysine metabolism: 5, 6
- Vitamin B6 metabolism: 5, 3
- Fructose and mannose metabolism: 5, 5
- Nucleotide salvage pathway: 4, 5
- Urea cycle: 4, 3
- Cholesterol metabolism: 4, 5
- Starch and sucrose metabolism: 4, 6
- Beta-alanine metabolism: 3, 1
- Glutathione metabolism: 3, 8
- Plant polysaccharide degradation: 3, 1
- Tyrosine metabolism: 2, 11
- Tryptophan metabolism: 2, 1
- Fatty acid oxidation: 2, 3
- Sulfur metabolism: 2, 4
- tRNA Charging: 2, 2
- ROS detoxification: 2, 5
- Benzoate degradation: 1, 0
- Pentose and glucuronate interconversions: 1, 1
- Tetrahydrobiopterin metabolism: 1, 1
- Miscellaneous: 1, 1
- Naphthalene degradation: 1, 1
- Unassigned: 1, 3
- Oxidative phosphorylation: 1, 1
- Lipoate metabolism: 1, 1
- Biosynthesis of siderophore group nonribosomal peptides: 1, 1
- Selenoamino acid metabolism: 1, 1
- Nucleotide sugar metabolism: 1, 1
- Others: 1, 1
- Reactions with no subsystem: 1, 0